1217696.3 (emmamglass/ProbioticsAndWomensHealth): Selenocompound metabolism
Organism: Acinetobacter colistiniresistens
7 reactions and 23 genes.
The model file names no subsystems; reactions are grouped by the subsystem or pathway that their identifiers have in BiGG, VMH, KEGG or MetaCyc, so a group may be only a fragment of its pathway.
Gene identifiers with a prefix, such as bprl:CL2_12040, appear to be sequence matches in KEGG and can belong to other species.

1. ATP:selenate adenylyltransferase (rxn23129_c), EC 2.7.7.4
   Selenate + ATP ⇌ Adenylylselenate + PPi  (cytosol)
   Genes: bprl:CL2_12040 or nja:NSJP_1464 or tpty:NCTC11468_00916 or mtea:DK419_27425 or alus:STSP2_00020 or ads:FPL17_01365 or aper:A0U91_02320 or ads:FPL17_01370 or mee:DA075_27050 or ccro:CMC5_000800

2. Hydrogen selenide:NADP+ oxidoreductase (rxn32752_c), EC 1.8.1.-, 1.8.1.9
   Selenite + 3 NADPH + 4 H+ ⇌ Selenide + 3 H2O + 3 NADP  (cytosol)
   Genes: acti:UA75_19430 or mjd:JDM601_2244 or tnr:Thena_0898 or ads:FPL17_09880 or haly:HYG82_07210 or ajn:BVL33_06205 or gav:C5O27_01365

3. Selenide,Water Dikinase (rxn27531_c), EC 2.7.9.3
   H2O + ATP + Selenide ⇌ Selenophosphate + Phosphate + AMP + H+  (cytosol)
   Genes: sit:TM1040_1544

4. methaneselenol:NADP+ oxidoreductase (rxn16213_c), EC 1.8.1.9
   Methylselenic acid + 2 NADPH + 3 H+ ⇌ Methaneselenol + 2 H2O + 2 NADP  (cytosol)
   Genes: acti:UA75_19430 or mjd:JDM601_2244 or tnr:Thena_0898 or ads:FPL17_09880 or haly:HYG82_07210 or ajn:BVL33_06205 or gav:C5O27_01365

5. Selenomethionine methanethiol-lyase (deaminating) (rxn03263_c), EC 4.4.1.1, 4.4.1.11
   Selenomethionine + H2O ⇌ Methaneselenol + NH3 + 2-Oxobutyrate  (cytosol)
   Genes: cbi:CLJ_B0032

6. Selenocystathionine L-homocysteine-lyase (deaminating) (rxn03379_c), EC 4.4.1.8
   Selenocystathionine + H2O ⇌ NH3 + Pyruvate + Selenohomocysteine  (cytosol)
   Genes: ads:FPL17_16440

7. 5-methyltetrahydropteroyltri-L-glutamate:L-selenohomocysteine Se-methyltransferase (rxn16206_c), EC 2.1.1.13, 2.1.1.14
   5-Methyltetrahydropteroyltri-L-glutamate + Selenohomocysteine ⇌ Tetrahydropteroyltri-L-glutamate + Selenomethionine  (cytosol)
   Genes: daa:AKL17_2636 or ads:FPL17_10725 or ads:FPL17_08570

Genes: bprl:CL2_12040, nja:NSJP_1464, tpty:NCTC11468_00916, mtea:DK419_27425, alus:STSP2_00020, ads:FPL17_01365, aper:A0U91_02320, ads:FPL17_01370, mee:DA075_27050, ccro:CMC5_000800, acti:UA75_19430, mjd:JDM601_2244, tnr:Thena_0898, ads:FPL17_09880, haly:HYG82_07210, ajn:BVL33_06205, gav:C5O27_01365, cbi:CLJ_B0032, ads:FPL17_16440, daa:AKL17_2636, ads:FPL17_10725, ads:FPL17_08570, sit:TM1040_1544